L-proline biosynthesis in Rhodospirillum rubrum ATCC 11170

Class: Amino-acid biosynthesis. Proteins placed by automatic annotation (unreviewed entries).

Sub-pathway: L-glutamate 5-semialdehyde from L-ornithine
Step 1 of 1: ornithine aminotransferase (EC 2.6.1.13). Genes: rocD (Rru_A3466, Q2RNN5)
  a 2-oxocarboxylate + L-ornithine = L-glutamate 5-semialdehyde + an L-alpha-amino acid [RHEA:13877]

Sub-pathway: L-proline from L-glutamate 5-semialdehyde
Step 1 of 1: pyrroline-5-carboxylate reductase (EC 1.5.1.2). Genes: proC (Rru_A3281, Q2RP69)
  L-proline + NADP(+) = (S)-1-pyrroline-5-carboxylate + NADPH + 2 H(+) [RHEA:14109]
  L-proline + NAD(+) = (S)-1-pyrroline-5-carboxylate + NADH + 2 H(+) [RHEA:14105]
